One subsystem of 9601 (GEMsforTrophicLevels), a genome-scale metabolic model of Pongo abelii: 61 reactions and 31 genes.

1. HMR_1437, EC 2.3.3.10
   acetoacetyl-CoA + acetyl-CoA + H2O => CoA + H+ + HMG-CoA  (cytosol)
   Genes: HMGCS1
   Evidence: PMID 7913309, 11087424, 11108725, 1358203, 7893153

2. HMR_1451, EC 4.1.1.33
   (R)-5-diphosphomevalonate + ATP => ADP + CO2 + isopentenyl-pPP + Pi  (cytosol)
   Genes: MVD or ENSPPYG00000029918
   Evidence: PMID 8626466, 11108725, 12121718, 12520181, 12736493, 12913254, 14972328, 15467276, 17180682, 9375384

3. HMR_1457, EC 2.5.1.1, 2.5.1.10, 2.5.1.29
   dimethylallyl-PP + isopentenyl-pPP => geranyl-PP + PPi  (cytosol)
   Genes: GGPS1 or FDPS
   Evidence: PMID 10026212, 9741684, 16684881, 11108725, 12121718, 17180682, 7295734, 8119922, 8188698

4. HMR_1460, EC 2.5.1.1, 2.5.1.10, 2.5.1.29
   geranyl-PP + isopentenyl-pPP => farnesyl-PP + PPi  (cytosol)
   Genes: GGPS1 or FDPS
   Evidence: PMID 10026212, 9741684, 16684881, 11108725, 12121718, 17180682, 7295734, 8119922, 8188698

5. Farnesyltranstransferase, EC 2.5.1.29
   farnesyl-PP + isopentenyl-pPP => PPi + 2-Trans,6-Trans,10-Trans-Geranylgeranyl Diphosphate  (cytosol)
   Genes: GGPS1
   Evidence: PMID 17477828, 17477829

6. HMR_1531, EC 1.14.13.15
   H+ + NADH + O2 + provitamin D3 => 27alpha-hydroxy-7-dehydrocholesterol + H2O + NAD+  (cytosol)
   Genes: ENSPPYG00000013183 or CYP27A1
   Evidence: PMID 11254748, 12581873

7. HMR_1570, EC 1.3.1.72
   H+ + NADPH + zymosterol => cholestenol + NADP+  (cytosol)
   Genes: DHCR24
   Evidence: PMID 12162789, 9291139, 9638657

8. HMR_1577, EC 4.1.3.4
   HMG-CoA => acetoacetate + acetyl-CoA  (mitochondria)
   Genes: ENSPPYG00000001731 or HMGCLL1
   Evidence: PMID 8440722, 164460

9. HMR_1576, EC 6.2.1.16
   acetoacetate + ATP + CoA => acetoacetyl-CoA + AMP + PPi  (mitochondria)
   Genes: AACS
   Evidence: PMID 4073493

10. HMR_3105, EC 2.3.1.9
   acetoacetyl-CoA + CoA <=> 2 acetyl-CoA  (peroxisome)
   Genes: ACAT2
   Evidence: PMID 10064897, 10806397, 1121274, 11330060, 15733928, 1679347, 16927236, 17236799, 1735445, 1979337, 3194209, 6131897, 6378901, 7911016, 8241273

11. HMR_4630, EC 1.1.1.34
   2 H+ + HMG-CoA + 2 NADPH => (R)-mevalonate + CoA + 2 NADP+  (peroxisome)
   Genes: HMGCR
   Evidence: PMID 10698924, 11108725, 12454262, 3745272, 3883347

12. Mevalonate Kinase (ATP), EC 2.7.1.36
   (R)-mevalonate + ATP => ADP + H+ + (R)-5-phosphomevalonate  (peroxisome)
   Genes: MVK
   Evidence: PMID 11111079

13. Phosphomevalonate Kinase, EC 2.7.4.2
   ATP + (R)-5-phosphomevalonate => ADP + (R)-5-diphosphomevalonate  (peroxisome)
   Genes: PMVK
   Evidence: PMID 11111079

14. Diphosphomevalonate Decarboxylase, EC 4.1.1.33
   ATP + (R)-5-diphosphomevalonate => ADP + CO2 + isopentenyl-pPP + Pi  (peroxisome)
   Genes: MVD or ENSPPYG00000029918
   Evidence: PMID 8188698

15. Dimethylallyltranstransferase, EC 2.5.1.1
   isopentenyl-pPP + dimethylallyl-PP => PPi + geranyl-PP  (peroxisome)
   Genes: FDPS
   Evidence: PMID 8188698

16. Geranyltranstransferase, EC 2.5.1.10
   isopentenyl-pPP + geranyl-PP => PPi + farnesyl-PP  (peroxisome)
   Genes: FDPS
   Evidence: PMID 8188698

17. Isopentenyl-Diphosphate D-Isomerase, EC 5.3.3.2
   isopentenyl-pPP <=> dimethylallyl-PP  (peroxisome)
   Genes: IDI1
   Evidence: PMID 11111079

18. Hydroxymethylglutaryl Coenzyme A Reductase (Ir), EC 1.1.1.88
   2 H+ + 2 NADPH + HMG-CoA => CoA + 2 NADP+ + (R)-mevalonate  (endoplasmic reticulum)
   Genes: HMGCR
   Evidence: PMID 2991281

19. Hydroxymethylglutaryl Coenzyme A Lyase, EC 4.1.3.4
   HMG-CoA => acetyl-CoA + acetoacetate  (peroxisome)
   Genes: ENSPPYG00000001731
   Evidence: PMID 11111079

20. Cholesterol Monooxygenase, EC 1.14.15.6
   cholesterol + H+ + NADPH + O2 <=> H2O + NADP+ + 20-hydroxycholesterol  (mitochondria)
   Evidence: PMID 1525048

21. Squalene Synthase, EC 2.5.1.21
   H+ + NADPH + 2 farnesyl-PP => NADP+ + 2 PPi + squalene  (endoplasmic reticulum)
   Genes: FDFT1
   Evidence: PMID 1318747

22. Squalene Epoxidase, Endoplasmic Reticular (NADP), EC 1.14.99.7
   H+ + NADPH + O2 + squalene => H2O + NADP+ + squalene 2,3-oxide  (endoplasmic reticulum)
   Genes: SQLE
   Evidence: PMID 1964954

23. Lanosterol Synthase, EC 5.4.99.7
   squalene 2,3-oxide => lanosterol  (endoplasmic reticulum)
   Genes: LSS
   Evidence: PMID 17925399, 17925400, 18830876, 18830877

24. Lanosterol, NADPH:Oxygen Oxidoreductase (14-Methyl Cleaving), EC 1.14.13.70
   2 H+ + 3 NADPH + 3 O2 + lanosterol => formate + 4 H2O + 3 NADP+ + 4,4-dimethyl-5alpha-cholesta-8,14,24-trien-3beta-ol  (endoplasmic reticulum)
   Genes: CYP51A1
   Evidence: PMID 11969204, 7946524

25. C-14 Sterol Reductase, EC 1.3.1.70
   H+ + NADPH + 4,4-dimethyl-5alpha-cholesta-8,14,24-trien-3beta-ol => NADP+ + 14-demethyllanosterol  (endoplasmic reticulum)
   Genes: TM7SF2
   Evidence: PMID 16784888

26. C-4 Sterol Methyl Oxidase (4, 4-Dimethylzymosterol), EC 4.2.1.17
   3 H+ + 3 NADPH + 3 O2 + 14-demethyllanosterol => 4 H2O + 3 NADP+ + 4alpha-carboxy-4beta-methyl-5alpha-cholesta-8,24-dien-3beta-ol  (endoplasmic reticulum)
   Genes: MSMO1

27. C-3 Sterol Dehydrogenase (4-Methylzymosterol)
   NADP+ + 4alpha-carboxy-4beta-methyl-5alpha-cholesta-8,24-dien-3beta-ol => CO2 + H+ + NADPH + 3-keto-4-methylzymosterol  (endoplasmic reticulum)
   Genes: NSDHL
   Evidence: PMID 10710235, 14506130

28. C-4 Methyl Sterol Oxidase
   NADP+ + O2 + 3-keto-4-methylzymosterol => CO2 + H+ + NADPH + Zymosterol Intermediate 2  (endoplasmic reticulum)
   Genes: NSDHL

29. C-3 Sterol Keto Reductase (Zymosterol), EC 4.2.1.17
   H+ + NADPH + Zymosterol Intermediate 2 => NADP+ + zymosterol  (endoplasmic reticulum)
   Genes: HSD17B4
   Evidence: PMID 12829805

30. 3-Beta-Hydroxysteroid-Delta (8), Delta (7)-Isomerase, EC 5.3.3.5
   zymosterol => 5alpha-cholesta-7,24-dien-3beta-ol  (endoplasmic reticulum)
   Genes: EBP
   Evidence: PMID 10391219

31. Lathosterol Oxidase, EC 1.3.3.2
   H+ + NADPH + O2 + 5alpha-cholesta-7,24-dien-3beta-ol => 2 H2O + NADP+ + 7-dehydrodesmosterol  (endoplasmic reticulum)
   Genes: SC5D
   Evidence: PMID 10344195

32. 7-Dehydrocholesterol Reductase, EC 1.3.1.21
   H+ + NADPH + 7-dehydrodesmosterol => NADP+ + desmosterol  (endoplasmic reticulum)
   Genes: ENSPPYG00000002949
   Evidence: PMID 9465114

33. 24-Dehydrocholesterol Reductase [Precursor], EC 2.3.1.42
   FADH2 + desmosterol => cholesterol + FAD  (endoplasmic reticulum)
   Genes: DHCR24
   Evidence: PMID 17984220, 19520779, 19520780

34. Desmosterol Reductase
   H+ + NADPH + desmosterol => cholesterol + NADP+  (endoplasmic reticulum)
   Genes: DHCR24
   Evidence: PMID 17015489, 18216769, 6833883, 11229876

35. Lanosterol D24-Reductase, EC 1.3.1.72
   NADP+ + lathosterol <=> H+ + NADPH + 5alpha-cholesta-7,24-dien-3beta-ol  (endoplasmic reticulum)
   Genes: DHCR24
   Evidence: PMID 7946524

36. Delta24-Sterol Reductase, EC 1.3.1.72
   H+ + NADPH + zymosterol <=> NADP+ + cholestenol  (endoplasmic reticulum)
   Genes: DHCR24
   Evidence: PMID 12162789, 9291139, 9638657

37. 3-Beta-Hydroxysteroid-Delta (8), Delta (7)-Isomerase, EC 5.3.3.5
   cholestenol => lathosterol  (endoplasmic reticulum)
   Genes: EBP
   Evidence: PMID 10391219

38. Lathosterol Oxidase, EC 1.3.3.2
   H+ + NADPH + O2 + lathosterol => 2 H2O + NADP+ + provitamin D3  (endoplasmic reticulum)
   Genes: SC5D or CYP7A1
   Evidence: PMID 10344195

39. 7-Dehydrocholesterol Reductase, EC 1.3.1.21
   H+ + NADPH + provitamin D3 => cholesterol + NADP+  (endoplasmic reticulum)
   Genes: ENSPPYG00000002949
   Evidence: PMID 15670717

40. 5Alpha-Cholest-7-En-3Beta-Ol Delta7-Delta8-Isomerase, EC 5.3.3.5
   lathosterol <=> cholestenol  (endoplasmic reticulum)
   Genes: EBP
   Evidence: PMID 12133002, 4475632, 5810070

41. C-4 Methyl Sterol Oxidase
   NAD+ + O2 + 3-keto-4-methylzymosterol => CO2 + H+ + NADH + Zymosterol Intermediate 2  (endoplasmic reticulum)
   Genes: MSMO1 or NSDHL

42. Hydroxysteroid (17-Beta) Dehydrogenase 7, EC 1.1.1.270
   3 H+ + NADP+ + 3-keto-4-methylzymosterol <=> NADPH + 4alpha-methylzymosterol  (endoplasmic reticulum)
   Genes: HSD17B7
   Evidence: PMID 10544267, 12732193, 12829805

43. Biosynthesis of Steroids Enzyme Catalyzed
   2 H2O + 4alpha-methylzymosterol => CO2 + 6 H+ + zymosterol  (endoplasmic reticulum)
   Evidence: PMID 11108725

44. C-3 Sterol Dehydrogenase (4-Methylzymosterol), EC 5.3.3.1
   NAD+ + 4alpha-carboxy-4beta-methyl-5alpha-cholesta-8,24-dien-3beta-ol => CO2 + H+ + NADH + 3-keto-4-methylzymosterol  (endoplasmic reticulum)
   Genes: NSDHL
   Evidence: PMID 12829805

45. 4, 4-Dimethyl-5A-Cholesta-8, 24-Dien-3B-Ol:NADP+ D14-Oxidoreductase, EC 1.3.1.70
   NADP+ + 14-demethyllanosterol <=> H+ + NADPH + 4,4-dimethyl-5alpha-cholesta-8,14,24-trien-3beta-ol  (endoplasmic reticulum)
   Genes: TM7SF2
   Evidence: PMID 11969204, 7946524

46. Methylsterol Monooxygenase, EC 1.14.13.72
   H+ + NADPH + 2 O2 + 14-demethyllanosterol => 2 H2O + NADP+ + 4alpha-carboxy-4beta-methyl-5alpha-cholesta-8,24-dien-3beta-ol  (endoplasmic reticulum)
   Evidence: PMID 14653780, 6299366, 7430141

47. Presqualene Diphosphate:Farnesyl-Diphosphate Farnesyltransferase, EC 2.5.1.21
   H+ + NADPH + presqualene-PP <=> NADP+ + PPi + squalene  (endoplasmic reticulum)
   Genes: FDFT1
   Evidence: PMID 10449533, 1527001, 7864626, 8509416

48. Farnesyl-Diphosphate:Farnesyl-Diphosphate Farnesyltransferase, EC 2.5.1.21
   2 farnesyl-PP <=> PPi + presqualene-PP  (endoplasmic reticulum)
   Genes: FDFT1
   Evidence: PMID 11108725, 1527001, 17180682, 7864626, 8509416

49. 7-Dehydrocholesterol Reductase, EC 1.3.1.21
   H+ + NADPH + 7-dehydrodesmosterol <=> NADP+ + desmosterol  (nucleus)
   Genes: ENSPPYG00000002949
   Evidence: PMID 11111101

50. RE3129N, EC 1.1.1.35
   H+ + NADPH + desmosterol <=> NADP+ + cholesterol  (nucleus)
   Evidence: PMID 11111101

51. Delta14-Sterol Reductase, EC 1.3.1.70
   H+ + NADPH + 4,4-Dimethylcholesta-8(9),14-Dien-3Beta-Ol <=> NADP+ + 4,4-dimethyl-5alpha-cholesta-8-en-3-beta-ol  (endoplasmic reticulum)
   Genes: TM7SF2
   Evidence: PMID 11111101

52. RE3180C
   3 24,25-dihydrolanosterol + CO2 <=> 2 H2O + 3 4,4-Dimethylcholesta-8(9),14-Dien-3Beta-Ol + 4 One Carbon Unit  (cytosol)
   Evidence: PMID 11111101

53. Delta14-Sterol Reductase, EC 1.3.1.70
   H+ + NADPH + 4,4-Dimethylcholesta-8(9),14-Dien-3Beta-Ol <=> 4,4-dimethyl-5alpha-cholesta-8-en-3-beta-ol + NADP+  (cytosol)
   Genes: TM7SF2
   Evidence: PMID 11111101

54. RE3181C
   CO2 + 3 lanosterol => 3 4,4-dimethyl-5alpha-cholesta-8,14,24-trien-3beta-ol + 2 H2O + 4 One Carbon Unit  (cytosol)
   Evidence: PMID 11111101

55. Hydrolysis of 1-Gamma-Linolenoyl-Cholesterol, Cholesterol-Ester (18:3, Delta 6, 9, 12), EC 3.1.1.13
   H2O + 1-Gamma-Linolenoyl-Cholesterol, Cholesterol-Ester (18:3, Delta 6, 9, 12) => cholesterol + gamma-linolenate + H+  (lysosome)
   Genes: LIPA or ENSPPYG00000019875
   Evidence: PMID 377822

56. Hydrolysis of 1-Linoleoyl-Cholesterol, Cholesterol-Ester (18:2, Delta 9, 12), EC 3.1.1.13
   H2O + 1-Linoleoyl-Cholesterol, Cholesterol-Ester (18:2, Delta 9, 12) => cholesterol + H+ + linoleate  (lysosome)
   Genes: LIPA or ENSPPYG00000019875
   Evidence: PMID 377822

57. Hydrolysis of 1-Vaccenoyl-Cholesterol, Cholesterol-Ester (18:1, Delta 11), EC 3.1.1.13
   H2O + 1-Vaccenoyl-Cholesterol, Cholesterol-Ester (18:1, Delta 11) => cholesterol + cis-vaccenic acid + H+  (lysosome)
   Genes: LIPA or ENSPPYG00000019875
   Evidence: PMID 377822

58. Hydrolysis of 1-Timnodnoyl-Cholesterol, Cholesterol-Ester (20:5, Delta 5, 8, 11, 14, 17), EC 3.1.1.13
   H2O + 1-Timnodnoyl-Cholesterol, Cholesterol-Ester (20:5, Delta 5,8,11,14,17) => cholesterol + EPA + H+  (lysosome)
   Genes: LIPA or ENSPPYG00000019875
   Evidence: PMID 377822

59. Hydrolysis of Cholesteryl Arachidonate, Cholesterol-Ester (20:4, Delta 5, 8, 11, 14), EC 3.1.1.13
   H2O + Cholesteryl Arachidonate, Cholesterol-Ester (20:4, Delta 5,8,11,14) => arachidonate + cholesterol + H+  (lysosome)
   Genes: LIPA or ENSPPYG00000019875
   Evidence: PMID 377822

60. Hydrolysis of Cholesteryl Docosahexanoate, Cholesterol-Ester (22:6, Delta 4, 7, 10, 13, 16, 19), EC 3.1.1.13
   H2O + Cholesteryl Docosahexanoate, Cholesterol-Ester (22:6, Delta 4,7,10,13,16,19) => cholesterol + DHA + H+  (lysosome)
   Genes: LIPA or ENSPPYG00000019875
   Evidence: PMID 377822

61. Formation of Mevalonate-Lactone
   (R)-mevalonate + H+ => H2O + Mevalonate-Lactone  (cytosol)
   Evidence: PMID 11522061

Genes: HMGCS1, MVD, ENSPPYG00000029918, GGPS1, FDPS, ENSPPYG00000013183, CYP27A1, DHCR24, AACS, ENSPPYG00000001731, HMGCLL1, ACAT2, HMGCR, TM7SF2, NSDHL, HSD17B4, MSMO1, ENSPPYG00000002949, EBP, IDI1, LSS, SC5D, CYP7A1, MVK, PMVK, SQLE, FDFT1, CYP51A1, HSD17B7, LIPA, ENSPPYG00000019875

Subsystem: Cholesterol metabolism